MapMan bin: Amino acid metabolism > biosynthesis > aspartate family > aspartate-derived amino acids > aspartate-semialdehyde dehydrogenase
Species: Selaginella moellendorffii
Database: MapMan bin assignment (PLAZA 5.0)
Identifier: 4.1.2.2.2
Parent bin: Amino acid metabolism > biosynthesis > aspartate family > aspartate-derived amino acids

Genes assigned to this bin (1):
- SMO119G0035
